Gluconeogenesis in Hungatella hathewayi DSM 13479

Genome GCF_025149285.1 (Clostridia); 4 of 6 orthologous groups present.

- PpsA, Phosphoenolpyruvate synthase/pyruvate phosphate dikinase (COG0574; EC 2.7.9.1;EC 2.7.9.2): NQ487_RS07110 (WP_006773990.1, 874 aa)
- PckA, Phosphoenolpyruvate carboxykinase, ATP-dependent (COG1866; EC 4.1.1.49): NQ487_RS07215 (WP_006774232.1, 534 aa)
- FbpC, Fructose-1,6-bisphosphatase (COG3855; EC 3.1.3.11): NQ487_RS26055 (WP_006770643.1, 645 aa)
- SuhB, Archaeal fructose-1,6-bisphosphatase (COG0483; EC 3.1.3.11): NQ487_RS24400 (WP_039891960.1, 250 aa)
Not found in this genome: PckG (COG1274), Fbp (COG0158)
